Organism: Canis familiaris

Inferred computationally, by protein orthology, from the curated human pathway; names of forms and residue numbers follow that pathway's proteins.

Steps in order:

(1) Glycosylation of Hh
Equation: Hh precursors => NglycoAsn-Hh precursors
Location: endoplasmic reticulum lumen
Where:
  Hh precursors = any of 2xHC-SHH(24-462), 2xHC-DHH(23-396), 2xHC-IHH(28-411)
  2xHC-SHH(24-462): with L-cystine (cross-link) at 198
  2xHC-DHH(23-396): with L-cystine (cross-link) at 199
  2xHC-IHH(28-411): with L-cystine (cross-link) at 203
  NglycoAsn-Hh precursors = any of N4glycoAsn-2xHC-SHH(24-462), N4glycoAsn-2xHC-DHH(23-396), N4glycoAsn-2xHC-IHH(28-411)
  N4glycoAsn-2xHC-SHH(24-462): with L-cystine (cross-link) at 198, N4-glycosyl-L-asparagine at 278
  N4glycoAsn-2xHC-DHH(23-396): with L-cystine (cross-link) at 199, N4-glycosyl-L-asparagine
  N4glycoAsn-2xHC-IHH(28-411): with L-cystine (cross-link) at 203, N4-glycosyl-L-asparagine at 282
PMID: 16335952, 23867461
Next: step 2

(2) P4HB forms mixed disulphides with Hh precursors
Equation: P4HB + NglycoAsn-Hh precursors => NglycoAsn-Hh precursors:P4HB
Location: endoplasmic reticulum lumen
Where:
  NglycoAsn-Hh precursors:P4HB = complex of P4HB, NglycoAsn-Hh precursors
PMID: 21357747, 21257310
Next: step 3

(3) Autoproteolytic cleavage of Hh precursors
Equation: CHOL + NglycoAsn-Hh precursors:P4HB => Hh-C + P4HB + N-terminal CHOL-Hh fragments
Location: endoplasmic reticulum lumen
Catalyst: NglycoAsn-Hh precursors:P4HB, endopeptidase activity
Where:
  CHOL = cholesterol
  Hh-C = any of N4glycoAsn-SHH(198-462), N4glycoAsn-DHH(199-396), N4glycoAsn-IHH(203-411)
  N4glycoAsn-SHH(198-462): with N4-glycosyl-L-asparagine at 278
  N4glycoAsn-DHH(199-396): with N4-glycosyl-L-asparagine
  N4glycoAsn-IHH(203-411): with N4-glycosyl-L-asparagine at 282
  N-terminal CHOL-Hh fragments = any of CHOL-SHH(24-197), CHOL-DHH(23-198), CHOL-IHH(28-202)
  CHOL-SHH(24-197): with glycine cholesterol ester at 197
  CHOL-DHH(23-198): with glycine cholesterol ester at 198
  CHOL-IHH(28-202): with glycine cholesterol ester at 202
PMID: 15292211, 17126548, 17507410, 19081070, 9593755, 15163793, 8824192, 19603532, 16611729, 7885476, 21357747, 16282375, 7985023, 8689684
Next: step 9, step 4

(4) C-terminal Hh fragments are bound by lectins
Equation: Hh-C [endoplasmic reticulum lumen] + OS9/ERLEC1 [endoplasmic reticulum membrane] => C-terminal Hh fragments:OS9/ERLEC1 [endoplasmic reticulum lumen]
Where:
  OS9/ERLEC1 = any of ERLEC1, OS9
  C-terminal Hh fragments:OS9/ERLEC1 = complex of OS9/ERLEC1, Hh-C
PMID: 21357747, 23867461, 19002207, 18502753, 23719536, 19346256, 18264092, 18711132
Next: step 5

(5) C-terminal Hh fragments are recruited to SEL1:SYVN1 at the ER membrane
Equation: C-terminal Hh fragments:OS9/ERLEC1 [endoplasmic reticulum lumen] + SEL1:SYVN1 dimer:DERL2:VCP hexamer [endoplasmic reticulum membrane] => C-terminal Hh fragments:ERLEC/OS9:SEL1:SYVN1dimer:DERL2:VCP hexamer [endoplasmic reticulum membrane]
Where:
  SEL1:SYVN1 dimer:DERL2:VCP hexamer = complex of SEL1L, VCP hexamer, DERL2, SYVN1 dimer
  VCP hexamer = complex of 6 VCP
  SYVN1 dimer = complex of 2 SYVN1(1-617)
  C-terminal Hh fragments:ERLEC/OS9:SEL1:SYVN1dimer:DERL2:VCP hexamer = complex of C-terminal Hh fragments:OS9/ERLEC1, SEL1:SYVN1 dimer:DERL2:VCP hexamer
PMID: 21357747, 18502753, 23867461, 19002207, 18264092, 18711132
Next: step 6

(6) SYVN1 ubiquitinates Hh C-terminal fragments
Equation: C-terminal Hh fragments:ERLEC/OS9:SEL1:SYVN1dimer:DERL2:VCP hexamer [endoplasmic reticulum membrane] + ubiquitin [cytosol] => ub-C-terminal Hh fragments:ERLEC/OS9:SEL1:SYVN1dimer:DERL2:VCP hexamer [endoplasmic reticulum membrane]
Catalyst: C-terminal Hh fragments:ERLEC/OS9:SEL1:SYVN1dimer:DERL2:VCP hexamer [endoplasmic reticulum membrane], ubiquitin-protein transferase activity (active unit: SYVN1 dimer) (EC 6.3.2.19)
Where:
  ubiquitin = any of RPS27A(1-76) homologue A0A8I3NUE4, UBA52(1-76) homologue A0A8I3PFZ3, RPS27A(1-76), UBA52(1-76)
  ub-C-terminal Hh fragments:ERLEC/OS9:SEL1:SYVN1dimer:DERL2:VCP hexamer = complex of OS9/ERLEC1, ub C-terminal Hh fragments, SEL1:SYVN1 dimer:DERL2:VCP hexamer
  ub C-terminal Hh fragments = any of ub-N4glycoAsn-SHH(198-462), ub-N4glycoAsn-DHH(199-396), ub-N4glycoAsn-IHH(203-411)
  ub-N4glycoAsn-SHH(198-462): with N4-glycosyl-L-asparagine at 278, ubiquitinylated lysine
  ub-N4glycoAsn-DHH(199-396): with N4-glycosyl-L-asparagine, ubiquitinylated lysine
  ub-N4glycoAsn-IHH(203-411): with N4-glycosyl-L-asparagine at 282, ubiquitinylated lysine
PMID: 21357747
Next: step 7

(7) VCP-catalyzed ATP hydrolysis promotes the translocation of Hh-C into the cytosol
Equation: 6 H2O [cytosol] + 6 ATP [cytosol] + ub-C-terminal Hh fragments:ERLEC/OS9:SEL1:SYVN1dimer:DERL2:VCP hexamer [endoplasmic reticulum membrane] => 6 phosphate [cytoplasm] + OS9/ERLEC1 [endoplasmic reticulum membrane] + SEL1:SYVN1 dimer:DERL2:VCP hexamer [endoplasmic reticulum membrane] + ub C-terminal Hh fragments [cytosol] + 6 ADP [cytosol]
Catalyst: ub-C-terminal Hh fragments:ERLEC/OS9:SEL1:SYVN1dimer:DERL2:VCP hexamer [endoplasmic reticulum membrane], ABC-type transporter activity (active unit: VCP hexamer)
PMID: 21357747, 19002207, 23867461
Next: step 8

(8) Hh C-terminal fragments are degraded by the proteasome
Equation: ub C-terminal Hh fragments => ubiquitin
Location: cytosol
Catalyst: 26S proteasome, endopeptidase activity
Where:
  26S proteasome = complex of 19S regulatory particle, 20S core particle
  19S regulatory particle = complex of 19S RP lid, 19S RP base
  19S RP lid = complex of 19S RP lid particle 2, PSMD8
  19S RP lid particle 2 = complex of 19S RP Lid Module 1, 19S RP lid particle 3
  19S RP Lid Module 1 = complex of PSMD7:PSMD12:PSMD13:PSMD14, PSMD11
  PSMD7:PSMD12:PSMD13:PSMD14 = complex of Ghost homologue of PSMD14, PSMD7, PSMD13, PSMD12
  19S RP lid particle 3 = complex of PSMD6, Ghost homologue of SEM1, PSMD3
  19S RP base = complex of PSMC2:PSMC1:PSMD2, PSMC4:PSMC5, PSMD1, ADRM1, PSMC3:PSMC6
  PSMC2:PSMC1:PSMD2 = complex of PSMD2, PSMC2:PSMC1
  PSMC2:PSMC1 = complex of PSMC2, Homologues of PSMC1
  Homologues of PSMC1 = any of PSMC1, A0A8I3P6M7
  PSMC4:PSMC5 = complex of PSMC5, PSMC4
  PSMC3:PSMC6 = complex of PSMC6, PSMC3
  20S core particle = complex of 2 20S CP inner ring, 2 20S CP outer ring
  20S CP inner ring = complex of PSMB7(44-277), PSMB1(29-241), PSMB3, PSMB6(35-239), Ghost homologue of PSMB4, PSMB5(60-263), PSMB2
  20S CP outer ring = complex of PSMA5, PSMA2, PSMA1, Homologues of PSMA6, PSMA7, PSMA4, PSMA3
  Homologues of PSMA6 = any of PSMA6 (LOC100686569), A0A8I3PJW0
PMID: 21357747, 23867461

(9) HHAT palmitoylates Hh N-terminal fragment
Equation: Palmitoyl-CoA + N-terminal CHOL-Hh fragments => CHOL-N-palmitoyl-L-cysteine Hh + CoA-SH
Location: endoplasmic reticulum lumen
Catalyst: HHAT [endoplasmic reticulum membrane], obsolete O-acyltransferase activity (EC 2.3.1)
Where:
  CHOL-N-palmitoyl-L-cysteine Hh = any of CHOL-N-palmitoyl-L-cysteine-SHH(24-197), CHOL-N-palmitoyl-L-cysteine-DHH(23-198), CHOL-N-palmitoyl-L-cysteine-IHH(28-202)
  CHOL-N-palmitoyl-L-cysteine-SHH(24-197): with glycine cholesterol ester at 197, N-palmitoyl-L-cysteine at 24
  CHOL-N-palmitoyl-L-cysteine-DHH(23-198): with glycine cholesterol ester at 198, N-palmitoyl-L-cysteine at 23
  CHOL-N-palmitoyl-L-cysteine-IHH(28-202): with glycine cholesterol ester at 202, N-palmitoyl-L-cysteine at 28
  CoA-SH = coenzyme A(4-)
PMID: 23112049, 18534984, 24784881, 11486055, 15075292, 9593755, 20585641, 10984056
Next: step 10

(10) Hh-Np traffics to the plasma membrane
Equation: CHOL-N-palmitoyl-L-cysteine Hh [endoplasmic reticulum lumen] => CHOL-N-palmitoyl-L-cysteine Hh [plasma membrane]
PMID: 23719536, 21257310
Leads on, in another pathway, to: Hh-Np binds GPC5

Genes (sub-pathways included) (50): A0A8I3NUE4, A0A8I3P6M7, A0A8I3PFZ3, A0A8I3PJW0, ADRM1, DERL2, DHH, DISP2, ERLEC1, GPC5, HHAT, IHH, LOC100686569, NOTUM, OS9, P4HB, PSMA1, PSMA2, PSMA3, PSMA4, PSMA5, PSMA7, PSMB1, PSMB2, PSMB3, PSMB5, PSMB6, PSMB7, PSMC1, PSMC2, PSMC3, PSMC4, PSMC5, PSMC6, PSMD1, PSMD11, PSMD12, PSMD13, PSMD2, PSMD3, PSMD6, PSMD7, PSMD8, RPS27A, SCUBE2, SEL1L, SHH, SYVN1, UBA52, VCP

Name of the pathway: Hedgehog ligand biogenesis
Reactome R-CFA-5358346

Parent pathway: Signaling by Hedgehog
Sub-pathways:
- Release of Hh-Np from the secreting cell

PMID: 18585355, 11486055, 23719536, 15075292, 9593755, 11395778, 15163793, 8824192, 23565096, 21357747, 21257310, 16396909, 22902404